Target: A6IW61
Organism: Rattus norvegicus (translated from human by orthology)
Evidence: text mining, prediction, high-throughput screens or automatic expansion of pathway diagrams; not curated as such by hand
Identifier: A6IW61

Text-mined or predicted regulation:
1. A6HLW0 acts on A6IW61 [REACH; PMID 26643317]
2. A6JJR8 acts on A6IW61 [NetworKIN; PMID 17570479]
3. Cdk1 (Cyclin-dependent kinase 1) acts on A6IW61 [NetworKIN; PMID 17570479]
4. Csnk2a2 acts on A6IW61 [NetworKIN; PMID 17570479]
5. Egf acts on A6IW61 [Sparser; PMID 23123196]
6. Lrrc4 (Leucine-rich repeat-containing protein 4) acts on A6IW61 [Sparser; PMID 29312296]
7. Mycbp2 acts on A6IW61 [REACH; PMID 19809574]
8. Prkdc acts on A6IW61 [NetworKIN; PMID 17570479]
9. Rorc acts on A6IW61 [Sparser; PMID 30214937]
10. Tlr3 acts on A6IW61 [REACH; PMID 26643317]
11. Rela induces transcription of A6IW61 [ExTRI, ReMap, DoRothEA confidence D; PMID 11463837, 15047705, 19929594, 21573233]
12. A6HBN7 induces transcription of A6IW61 [ExTRI; PMID 23784082]
13. A6HC66 induces transcription of A6IW61 [ExTRI; PMID 19766100]
14. Cebpb (CCAAT/enhancer-binding protein beta) induces transcription of A6IW61 [ExTRI; PMID 19221050]
15. Fosl1 (Fos-related antigen 1) induces transcription of A6IW61 [ExTRI; PMID 23455325]
16. Jun (Transcription factor Jun) induces transcription of A6IW61 [ExTRI; PMID 23455325]
17. Myc (Myc proto-oncogene protein) induces transcription of A6IW61 [ExTRI; PMID 15466196]
18. Nfe2l2 (Nuclear factor erythroid 2-related factor 2) represses transcription of A6IW61 [GEREDB; PMID 20193356]
19. Nfkbib induces transcription of A6IW61 [ExTRI; PMID 15609310]
20. Sp1 (Transcription factor Sp1) induces transcription of A6IW61 [ExTRI; PMID 23784082]
21. Transcription factors without a cited paper, each regulates transcription of A6IW61: A0A8I5ZMQ8, A6KC47, E2f4, Egr1, Esr1, Ets1, Fos, Foxa1, Gata2, Gata3, Mitf, Spi1, Tal1, Tfap2c [PAZAR, DoRothEA confidence D]; Elf5, Mef2c, Pax5, Relb, Snai2 [ReMap, DoRothEA confidence D]